RNA biosynthesis > RNA polymerase II-dependent transcription > RNA polymerase-II assembly and nuclear import > nuclear import factor (GPN1/QQT2)
Avicennia marina, MapMan bin assignment (PLAZA 5.0)

Identifier: 15.3.1.3
Parent bin: RNA biosynthesis > RNA polymerase II-dependent transcription > RNA polymerase-II assembly and nuclear import

Genes assigned to this bin (1):
- MSTRG.12116
